A KEGG organism pathway
Organism: Borreliella yangtzensis (Prokaryotes > Bacteria > Spirochaetota > Borreliella)
Projected from a reference pathway through KEGG orthologs, so not all of it need apply to this organism.

Reactions:
- UDP-N-acetyl-alpha-D-glucosamine => UDP-N-acetyl-3-(1-carboxyvinyl)-D-glucosamine. Phosphoenolpyruvate + UDP-N-acetyl-alpha-D-glucosamine <=> UDP-N-acetyl-3-(1-carboxyvinyl)-D-glucosamine + Orthophosphate (R00660, EC 2.5.1.7). Catalysed by UDP-N-acetylglucosamine 1-carboxyvinyltransferase: murA (QIA34_02925).
- UDP-N-acetyl-3-(1-carboxyvinyl)-D-glucosamine => UDP-N-acetylmuramate. UDP-N-acetylmuramate + NAD+ <=> UDP-N-acetyl-3-(1-carboxyvinyl)-D-glucosamine + NADH + H+ (R03191, EC 1.3.1.98). Catalysed by UDP-N-acetylmuramate dehydrogenase: murB (QIA34_03540).
- UDP-N-acetylmuramate => UDP-N-acetylmuramoyl-L-alanine. ATP + UDP-N-acetylmuramate + L-Alanine <=> ADP + Orthophosphate + UDP-N-acetylmuramoyl-L-alanine (R03193, EC 6.3.2.8). Catalysed by UDP-N-acetylmuramate--alanine ligase: murC (QIA34_04685).
- UDP-N-acetylmuramoyl-L-alanine => UDP-N-acetylmuramoyl-L-alanyl-D-glutamate. ATP + UDP-N-acetylmuramoyl-L-alanine + D-Glutamate <=> ADP + Orthophosphate + UDP-N-acetylmuramoyl-L-alanyl-D-glutamate (R02783, EC 6.3.2.9). Catalysed by UDP-N-acetylmuramoylalanine--D-glutamate ligase: murD (QIA34_03475).
- UDP-N-acetylmuramoyl-L-alanyl-gamma-D-glutamyl-L-lysine + D-Alanyl-D-alanine => UDPMurNAc(oyl-L-Ala-D-gamma-Glu-L-Lys-D-Ala-D-Ala). ATP + UDP-N-acetylmuramoyl-L-alanyl-gamma-D-glutamyl-L-lysine + D-Alanyl-D-alanine <=> ADP + Orthophosphate + UDPMurNAc(oyl-L-Ala-D-gamma-Glu-L-Lys-D-Ala-D-Ala) (R04573, EC 6.3.2.10). Catalysed by UDP-N-acetylmuramoyl-tripeptide--D-alanyl-D-alanine ligase: QIA34_02075.
- UDPMurNAc(oyl-L-Ala-D-gamma-Glu-L-Lys-D-Ala-D-Ala) + di-trans,poly-cis-Undecaprenyl phosphate => MurAc(oyl-L-Ala-D-gamma-Glu-L-Lys-D-Ala-D-Ala)-diphospho-undecaprenol. UDPMurNAc(oyl-L-Ala-D-gamma-Glu-L-Lys-D-Ala-D-Ala) + di-trans,poly-cis-Undecaprenyl phosphate <=> UMP + MurAc(oyl-L-Ala-D-gamma-Glu-L-Lys-D-Ala-D-Ala)-diphospho-undecaprenol (R05629, EC 2.7.8.13). Catalysed by phospho-N-acetylmuramoyl-pentapeptide-transferase: mraY (QIA34_02070).
- MurAc(oyl-L-Ala-D-gamma-Glu-L-Lys-D-Ala-D-Ala)-diphospho-undecaprenol => Undecaprenyl-diphospho-N-acetylmuramoyl-(N-acetylglucosamine)-L-alanyl-gamma-D-glutamyl-L-lysyl-D-alanyl-D-alanine. MurAc(oyl-L-Ala-D-gamma-Glu-L-Lys-D-Ala-D-Ala)-diphospho-undecaprenol + UDP-N-acetyl-alpha-D-glucosamine <=> Undecaprenyl-diphospho-N-acetylmuramoyl-(N-acetylglucosamine)-L-alanyl-gamma-D-glutamyl-L-lysyl-D-alanyl-D-alanine + UDP (R05662, EC 2.4.1.227). Catalysed by UDP-N-acetylglucosamine--N-acetylmuramyl-(pentapeptide) pyrophosphoryl-undecaprenol N-acetylglucosamine transferase: murG (QIA34_04425).
- UDP-N-acetylmuramoyl-L-alanyl-D-glutamate => UDP-N-acetylmuramoyl-L-alanyl-gamma-D-glutamyl-meso-2,6-diaminopimelate. ATP + UDP-N-acetylmuramoyl-L-alanyl-D-glutamate + meso-2,6-Diaminoheptanedioate <=> ADP + Orthophosphate + UDP-N-acetylmuramoyl-L-alanyl-gamma-D-glutamyl-meso-2,6-diaminopimelate (R02788, EC 6.3.2.13). Catalysed by UDP-N-acetylmuramoyl-L-alanyl-D-glutamate--2,6-diaminopimelate ligase: QIA34_01540.
- UDP-N-acetylmuramoyl-L-alanyl-gamma-D-glutamyl-meso-2,6-diaminopimelate + D-Alanyl-D-alanine => UDP-N-acetylmuramoyl-L-alanyl-D-glutamyl-6-carboxy-L-lysyl-D-alanyl-D-alanine. ATP + UDP-N-acetylmuramoyl-L-alanyl-gamma-D-glutamyl-meso-2,6-diaminopimelate + D-Alanyl-D-alanine <=> ADP + Orthophosphate + UDP-N-acetylmuramoyl-L-alanyl-D-glutamyl-6-carboxy-L-lysyl-D-alanyl-D-alanine (R04617, EC 6.3.2.10). Catalysed by UDP-N-acetylmuramoyl-tripeptide--D-alanyl-D-alanine ligase: QIA34_02075.
- UDP-N-acetylmuramoyl-L-alanyl-D-glutamyl-6-carboxy-L-lysyl-D-alanyl-D-alanine + di-trans,poly-cis-Undecaprenyl phosphate => Undecaprenyl-diphospho-N-acetylmuramoyl-L-alanyl-D-glutamyl-meso-2,6-diaminopimeloyl-D-alanyl-D-alanine. UDP-N-acetylmuramoyl-L-alanyl-D-glutamyl-6-carboxy-L-lysyl-D-alanyl-D-alanine + di-trans,poly-cis-Undecaprenyl phosphate <=> UMP + Undecaprenyl-diphospho-N-acetylmuramoyl-L-alanyl-D-glutamyl-meso-2,6-diaminopimeloyl-D-alanyl-D-alanine (R05630, EC 2.7.8.13). Catalysed by phospho-N-acetylmuramoyl-pentapeptide-transferase: mraY.
- Undecaprenyl-diphospho-N-acetylmuramoyl-L-alanyl-D-glutamyl-meso-2,6-diaminopimeloyl-D-alanyl-D-alanine => Undecaprenyl-diphospho-N-acetylmuramoyl-(N-acetylglucosamine)-L-alanyl-D-glutamyl-meso-2,6-diaminopimeloyl-D-alanyl-D-alanine. Undecaprenyl-diphospho-N-acetylmuramoyl-L-alanyl-D-glutamyl-meso-2,6-diaminopimeloyl-D-alanyl-D-alanine + UDP-N-acetyl-alpha-D-glucosamine <=> Undecaprenyl-diphospho-N-acetylmuramoyl-(N-acetylglucosamine)-L-alanyl-D-glutamyl-meso-2,6-diaminopimeloyl-D-alanyl-D-alanine + UDP (R05032, EC 2.4.1.227). Catalysed by UDP-N-acetylglucosamine--N-acetylmuramyl-(pentapeptide) pyrophosphoryl-undecaprenol N-acetylglucosamine transferase: murG.
- UDP-N-acetyl-3-(1-carboxyvinyl)-D-glucosamine => UDP-N-acetylmuramate. UDP-N-acetylmuramate + NADP+ <=> UDP-N-acetyl-3-(1-carboxyvinyl)-D-glucosamine + NADPH + H+ (R03192, EC 1.3.1.98). Catalysed by UDP-N-acetylmuramate dehydrogenase: murB.
- D-Alanine <=> D-Alanyl-D-alanine. ATP + 2 D-Alanine <=> ADP + Orthophosphate + D-Alanyl-D-alanine (R01150, EC 6.3.2.4). Catalysed by D-alanine-D-alanine ligase: QIA34_01535.
- trans,trans-Farnesyl diphosphate => di-trans,poly-cis-Undecaprenyl diphosphate. trans,trans-Farnesyl diphosphate + 8 Isopentenyl diphosphate <=> di-trans,poly-cis-Undecaprenyl diphosphate + 8 Diphosphate (R06447, EC 2.5.1.31). Catalysed by undecaprenyl diphosphate synthase: uppS (QIA34_01155).
- di-trans,poly-cis-Undecaprenyl diphosphate => di-trans,poly-cis-Undecaprenyl phosphate. di-trans,poly-cis-Undecaprenyl diphosphate + H2O <=> di-trans,poly-cis-Undecaprenyl phosphate + Orthophosphate (R05627, EC 3.6.1.27). Catalysed by undecaprenyl-diphosphatase: QIA34_01845.

Other genes on the map:
- QIA34_04250: penicillin-binding protein 1A [K05366; EC 2.4.99.28, 3.4.16.4]
- ftsW (QIA34_02065): putative lipid II flippase FtsW [K03588; EC 2.4.99.28]
- rodA (QIA34_04185): rod shape-determining protein RodA [K05837; EC 2.4.99.28]
- mrdA (QIA34_04180): penicillin-binding protein 2 [K05515; EC 3.4.16.4]
- QIA34_01235: penicillin-binding protein [K03587; EC 3.4.16.4]
- QIA34_03575: D-alanyl-D-alanine carboxypeptidase family protein [K07258; EC 3.4.16.4]
- QIA34_03460: M15 family metallopeptidase [K07260; EC 3.4.17.14]

This pathway is Peptidoglycan biosynthesis - Borreliella yangtzensis.
KEGG pathway byn00550
Class: Metabolism > Glycan biosynthesis and metabolism
